A KEGG organism pathway
Organism: Haliotis cracherodii (black abalone) (Eukaryotes > Animals > other Protostomes > Mollusks)
Derived from the reference map by orthology, which does not show that the pathway is active here.
Only part of this genome's gene assignments is listed here.

[Reaction sequence 1 (genes listed for only part of it)]
1. L-Histidine => Urocanate. L-Histidine <=> Urocanate + Ammonia (R01168, EC 4.3.1.3). Catalysed by histidine ammonia-lyase: 139444622.
2. Urocanate => 4-Imidazolone-5-propanoate. 4-Imidazolone-5-propanoate <=> Urocanate + H2O (R02914, EC 4.2.1.49). Catalysed by urocanate hydratase: 139446002.
3. 4-Imidazolone-5-propanoate => N-Formimino-L-glutamate. 4-Imidazolone-5-propanoate + H2O <=> N-Formimino-L-glutamate (R02288, EC 3.5.2.7). Catalysed by imidazolonepropionase: 139444623.
4. N-Formimino-L-glutamate => N-Formyl-L-glutamate. Reaction R02286.
5. N-Formyl-L-glutamate => L-Glutamate. Reaction R00525.
- Alternative to steps 4-5: N-Formimino-L-glutamate <=> L-Glutamate. 5-Formiminotetrahydrofolate + L-Glutamate <=> Tetrahydrofolate + N-Formimino-L-glutamate (R02287, EC 2.1.2.5). Catalysed by glutamate formiminotransferase / formiminotetrahydrofolate cyclodeaminase: 139464481.

[Further reactions]
- Imidazole-4-acetaldehyde => Imidazole-4-acetate. Imidazole-4-acetaldehyde + NAD+ + H2O <=> Imidazole-4-acetate + NADH + H+ (R04065, EC 1.2.1.3). Catalysed by aldehyde dehydrogenase (NAD+): 139474080; aldehyde dehydrogenase family 9 member A1: 139464850; aldehyde dehydrogenase family 7 member A1: 139473953.
- Carnosine => L-Histidine. Carnosine + H2O <=> beta-Alanine + L-Histidine (R01166, EC 3.4.13.18). Catalysed by cytosolic nonspecific dipeptidase: 139462166.
- L-Histidine => Histamine. L-Histidine <=> Histamine + CO2 (R01167, EC 4.1.1.22). Catalysed by histidine decarboxylase: 139460612.
- Histamine => Imidazole-4-acetaldehyde. Histamine + Oxygen + H2O <=> Imidazole-4-acetaldehyde + Ammonia + Hydrogen peroxide (R02150, EC 1.4.3.22). Catalysed by diamine oxidase: 139457886, 139468677, 139471168.
- N-Methylhistamine => Methylimidazole acetaldehyde. N-Methylhistamine + H2O + Oxygen <=> Methylimidazole acetaldehyde + Ammonia + Hydrogen peroxide (R04674, EC 1.4.3.22, 1.4.3.4). Catalysed by monoamine oxidase: 139448854, 139468078; diamine oxidase: 139457886, 139468677, 139471168.
- Methylimidazole acetaldehyde => Methylimidazoleacetic acid. Methylimidazole acetaldehyde + NAD+ + H2O <=> Methylimidazoleacetic acid + NADH + H+ (R04996, EC 1.2.1.5). Catalysed by aldehyde dehydrogenase (NAD(P)+): 139462395.
- Carnosine => beta-Alanyl-N(pi)-methyl-L-histidine. S-Adenosyl-L-methionine + Carnosine <=> S-Adenosyl-L-homocysteine + beta-Alanyl-N(pi)-methyl-L-histidine (R02144, EC 2.1.1.22). Catalysed by carnosine N-methyltransferase: 139460826.

The pathway described above: Histidine metabolism - Haliotis cracherodii (black abalone)
KEGG pathway hcra00340
Class: Metabolism > Amino acid metabolism

[Modules complete in this genome]
- Histidine degradation, histidine => N-formiminoglutamate => glutamate (M00045)
